Methylamine degradation in Nonomuraea rhodomycinica

Class: One-carbon metabolism. Proteins placed by automatic annotation (unreviewed entries).

Other members. Genes: HT134_06525 (A0A7Y6IL73), HT134_31825 (A0A7Y6IUL8)
